FAD biosynthesis in Haloplanus rubicundus

Class: Cofactor biosynthesis. Proteins placed by automatic annotation (unreviewed entries).

Sub-pathway: FAD from FMN
Step 1 of 1: FAD synthase (EC 2.7.7.2). Genes: ribL (DU500_10400, A0A345EDB0)
  FMN + ATP + H(+) = FAD + diphosphate [RHEA:17237]
